7,8-dihydroneopterin triphosphate biosynthesis in Pantoea wallisii

Class: Cofactor biosynthesis. Proteins placed by automatic annotation (unreviewed entries).

Sub-pathway: 7,8-dihydroneopterin triphosphate from GTP
Step 1 of 1: GTP cyclohydrolase I (EC 3.5.4.16). Genes: folE (HA48_12315, A0A1X1D8J3)
  GTP + H2O = 7,8-dihydroneopterin 3'-triphosphate + formate + H(+) [RHEA:17473]
